UDP-alpha-D-glucuronate biosynthesis in Ohtaekwangia koreensis

Class: Nucleotide-sugar biosynthesis. Proteins placed by automatic annotation (unreviewed entries).

Sub-pathway: UDP-alpha-D-glucuronate from UDP-alpha-D-glucose
Step 1 of 1: UDP-glucose 6-dehydrogenase (EC 1.1.1.22). Genes: SAMN05660236_3251 (A0A1T5LHK8)
  UDP-alpha-D-glucose + 2 NAD(+) + H2O = UDP-alpha-D-glucuronate + 2 NADH + 3 H(+) [RHEA:23596]
